Pathway: Glutathione metabolism - Thermincola carboxydiphila
KEGG pathway tjr00480
Organism: Thermincola carboxydiphila (Prokaryotes > Bacteria > Clostridia > Thermincola)
Genes are placed on KEGG's reference pathway by orthology. The organism may not use every step.
Class: Metabolism > Metabolism of other amino acids

## Reactions
- NADP+ => NADPH. Isocitrate + NADP+ <=> 2-Oxoglutarate + CO2 + NADPH + H+ (R00267, EC 1.1.1.42). Catalysed by isocitrate dehydrogenase: TherJR_0875.
- Putrescine => Spermidine. S-Adenosylmethioninamine + Putrescine <=> 5'-Methylthioadenosine + Spermidine (R01920, EC 2.5.1.16). Catalysed by spermidine synthase: TherJR_1056, TherJR_2023.
- Cadaverine => Aminopropylcadaverine. S-Adenosylmethioninamine + Cadaverine <=> 5'-Methylthioadenosine + Aminopropylcadaverine (R08359, EC 2.5.1.16). Catalysed by spermidine synthase: TherJR_1056, TherJR_2023.
